# Vitamin B6 metabolism - Eubacterium ventriosum
KEGG pathway evn00750
Organism: Eubacterium ventriosum (Prokaryotes > Bacteria > Clostridia > Eubacterium)
Derived from the reference map by orthology, which does not show that the pathway is active here.
Class: Metabolism > Metabolism of cofactors and vitamins

Reactions:
- 2-Oxo-3-hydroxy-4-phosphobutanoate <=> O-Phospho-4-hydroxy-L-threonine. O-Phospho-4-hydroxy-L-threonine + 2-Oxoglutarate <=> 2-Oxo-3-hydroxy-4-phosphobutanoate + L-Glutamate (R05085, EC 2.6.1.52). Catalysed by phosphoserine aminotransferase: serC (NQ558_09225).
- D-Ribose 5-phosphate + D-Glyceraldehyde 3-phosphate + L-Glutamine => Pyridoxal phosphate. D-Ribose 5-phosphate + D-Glyceraldehyde 3-phosphate + L-Glutamine <=> Pyridoxal phosphate + L-Glutamate + 3 H2O + Orthophosphate (R10089, EC 4.3.3.6). Catalysed by pyridoxal 5'-phosphate synthase pdxS subunit: pdxS (NQ558_09360); pyridoxal 5'-phosphate synthase pdxT subunit: pdxT (NQ558_09355).
- O-Phospho-4-hydroxy-L-threonine => 4-Hydroxy-L-threonine. O-Phospho-4-hydroxy-L-threonine + H2O <=> 4-Hydroxy-L-threonine + Orthophosphate (R05086, EC 4.2.3.1). Catalysed by threonine synthase: thrC (NQ558_10085).

Modules complete in this genome:
- Pyridoxal phosphate biosynthesis, R5P + glyceraldehyde-3P + glutamine => pyridoxal-P (M00916)
